Organism: Vaccinium macrocarpon
Source: MapMan bin assignment (PLAZA 5.0)

Genes assigned to this bin (1):
- vmacro12827

MapMan bin: RNA processing > pre-mRNA splicing > U6-associated LSm accessory ribonucleoprotein complex > component LSm3
Identifier: 16.2.3.3
Parent bin: RNA processing > pre-mRNA splicing > U6-associated LSm accessory ribonucleoprotein complex
